Pentose and glucuronate interconversion in Yoonia vestfoldensis

Class: Carbohydrate metabolism. Proteins placed by automatic annotation (unreviewed entries).

Member: mannonate dehydratase (EC 4.2.1.8). Genes: uxuA (LOKVESSMR4R_01868, A0A1Y0ECR5)
  D-mannonate = 2-dehydro-3-deoxy-D-gluconate + H2O [RHEA:20097]
Member: glucuronate isomerase (EC 5.3.1.12). Genes: uxaC (LOKVESSMR4R_01877, A0A1Y0ECM0)
  aldehydo-D-galacturonate = keto-D-tagaturonate [RHEA:27702]
  D-glucuronate = D-fructuronate [RHEA:13049]
